Organism: Cajanus cajan

Inferred computationally, by protein orthology, from the curated rice pathway; names of forms and residue numbers follow that pathway's proteins.

Steps in order:

(1) Binding of RFC
Equation: RNA primer:origin duplex:DNA primer + RFC heteropentamer => RFC heteropentamer:RNA primer:DNA primer:origin duplex
Compartment: nucleoplasm
Where:
  RNA primer:origin duplex:DNA primer = complex of DNA primer, RNA primer:origin duplex:DNA polymerase alpha:primase complex
  RNA primer:origin duplex:DNA polymerase alpha:primase complex = complex of RNA primer, origin of replication, DNA polymerase alpha:primase
  DNA polymerase alpha:primase = complex of Homologues of POLA1, C.cajan_19344, Homologues of POLA3, Ghost homologue of POLA4
  Homologues of POLA1 = any of C.cajan_12751, C.cajan_48189
  Homologues of POLA3 = any of C.cajan_24254, C.cajan_34008
  RFC heteropentamer = complex of C.cajan_27345, C.cajan_08899, C.cajan_01303, C.cajan_01774, C.cajan_36463
  RFC heteropentamer:RNA primer:DNA primer:origin duplex = complex of RFC heteropentamer, RNA primer:origin duplex:DNA primer
Follows, from another pathway: Synthesis of 20 nucelotide primer at origin
Leads to: step 2

(2) Formation of sliding clamp
Equation: RFC heteropentamer:RNA primer:DNA primer:origin duplex + PCNA homotrimer + ATP => ADP + RFC heteropentamer:RNA primer:DNA primer:origin duplex:PCNA homotrimer
Compartment: nucleoplasm
Where:
  PCNA homotrimer = complex of 3 Homologues of PCNA
  Homologues of PCNA = any of C.cajan_15182, C.cajan_16543
  RFC heteropentamer:RNA primer:DNA primer:origin duplex:PCNA homotrimer = complex of RFC heteropentamer, RNA primer:origin duplex:DNA primer, PCNA homotrimer
Leads to: step 3

(3) Dissociation of RFC after sliding clamp formation
Equation: RFC heteropentamer:RNA primer:DNA primer:origin duplex:PCNA homotrimer => RFC heteropentamer + RNA primer:DNA primer:origin duplex:PCNA homotrimer
Compartment: nucleoplasm
Where:
  RNA primer:DNA primer:origin duplex:PCNA homotrimer = complex of RNA primer:origin duplex:DNA primer, PCNA homotrimer
Leads to: step 4

(4) Formation of Processive complex
Equation: RNA primer:DNA primer:origin duplex:PCNA homotrimer + DNA polymerase delta tetramer => Processive complex
Compartment: nucleoplasm
Where:
  DNA polymerase delta tetramer = complex of C.cajan_04111, C.cajan_09558, C.cajan_25390, C.cajan_27643
  Processive complex = complex of DNA polymerase delta tetramer, RNA primer:DNA primer:origin duplex:PCNA homotrimer
Leads on, in another pathway, to: Formation of Okazaki fragments

Genes (16): C.cajan_01303, C.cajan_01774, C.cajan_04111, C.cajan_08899, C.cajan_09558, C.cajan_12751, C.cajan_15182, C.cajan_16543, C.cajan_19344, C.cajan_24254, C.cajan_25390, C.cajan_27345, C.cajan_27643, C.cajan_34008, C.cajan_36463, C.cajan_48189

Pathway: Leading strand synthesis
Plant Reactome R-CCA-9675815

Parent pathway: DNA strand Elongation